A KEGG organism pathway
Organism: Rhinichthys klamathensis goyatoka (western speckled dace) (Eukaryotes > Animals > Fishes > Cypriniformes)
The steps and any description are KEGG's general ones. This genome's genes are matched to them by orthology.

[Reactions]
Riboflavin => FMN. ATP + Riboflavin <=> ADP + FMN (R00549, EC 2.7.1.26). Catalysed by riboflavin kinase: rfk (130081956).
FMN => FAD. ATP + FMN <=> Diphosphate + FAD (R00161, EC 2.7.7.2). Catalysed by FAD synthetase: flad1 (130101860).
FMN => Riboflavin. FMN + H2O <=> Riboflavin + Orthophosphate (R00548, EC 3.1.3.2). Catalysed by tartrate-resistant acid phosphatase type 5: acp5b (130084072), acp5a (130101375); low molecular weight phosphotyrosine protein phosphatase: acp1 (130090544); lysosomal acid phosphatase: acp2 (130078265).
Riboflavin => Reduced riboflavin. Reduced riboflavin + NADP+ <=> Riboflavin + NADPH + H+ (R05707, EC 1.5.1.30). Catalysed by biliverdin reductase / flavin reductase: blvrb (130069968).
FAD => FMN. FAD + H2O <=> AMP + FMN (R00160, EC 3.6.1.9). Catalysed by ectonucleotide pyrophosphatase/phosphodiesterase family member 1/3: 130092426, enpp1 (130096022).
FAD => FADH2. FAD + NADPH + H+ <=> FADH2 + NADP+ (R09520, EC 1.5.1.30). Catalysed by biliverdin reductase / flavin reductase: blvrb.

The pathway described above: Riboflavin metabolism - Rhinichthys klamathensis goyatoka (western speckled dace)
KEGG pathway rkg00740
Class: Metabolism > Metabolism of cofactors and vitamins
